Organism: Lutibacter profundi LP1, genome GCF_001543325.1 (Bacteroidota); 35 of 67 orthologous groups of one pathway present.

- DusA, tRNA-dihydrouridine synthase (COG0042; EC 1.3.1.91): Lupro_RS10030 (WP_068209590.1, 326 aa)
- MiaA, tRNA A37 N6-isopentenylltransferase MiaA (COG0324; EC 2.5.1.75): Lupro_RS01370 (WP_068205705.1, 301 aa)
- MiaB, tRNA A37 methylthiotransferase MiaB (COG0621; EC 2.8.4.3): Lupro_RS00495 (WP_068205549.1, 444 aa), Lupro_RS03815 (WP_068206425.1, 436 aa)
- MiaE, tRNA isopentenyl-2-thiomethyl-A37 hydroxylase MiaE (COG4445): Lupro_RS02515 (WP_068205985.1, 193 aa)
- TsaB, tRNA A37 threonylcarbamoyladenosine modification protein TsaB (COG1214): Lupro_RS07030 (WP_068207876.1, 223 aa)
- TsaC, tRNA A37 threonylcarbamoyladenosine synthetase subunit TsaC/SUA5/YrdC (COG0009; EC 2.7.7.87): Lupro_RS03525 (WP_068206315.1, 205 aa), Lupro_RS03975 (WP_068206489.1, 187 aa)
- TsaD, tRNA A37 threonylcarbamoyltransferase TsaD (COG0533; EC 2.3.1.234): Lupro_RS12670 (WP_068211048.1, 344 aa)
- TsaE, tRNA A37 threonylcarbamoyladenosine biosynthesis protein TsaE (COG0802): Lupro_RS01650 (WP_068205754.1, 138 aa)
- TrmB, tRNA G46 N7-methylase TrmB (COG0220; EC 2.1.1.33): Lupro_RS09625 (WP_068209374.1, 223 aa)
- TrmD, tRNA G37 N-methylase TrmD (COG0336; EC 2.1.1.228): Lupro_RS13040 (WP_068211243.1, 225 aa)
- MnmA, tRNA U34 2-thiouridine synthase MnmA/TrmU, contains the PP-loop ATPase domain (COG0482; EC 2.8.1.13): Lupro_RS00455 (WP_068205543.1, 395 aa)
- MnmC, tRNA U34 5-methylaminomethyl-2-thiouridine-forming methyltransferase MnmC (COG4121; EC 2.1.1.61): Lupro_RS05940 (WP_068207277.1, 219 aa)
- MnmE, tRNA U34 5-carboxymethylaminomethyl modifying GTPase MnmE/TrmE (COG0486): Lupro_RS02525 (WP_068205991.1, 471 aa)
- MnmG, tRNA U34 5-carboxymethylaminomethyl modifying enzyme MnmG/GidA (COG0445): Lupro_RS08630 (WP_068208776.1, 623 aa)
- PcnB, tRNA nucleotidyltransferase/poly(A) polymerase (COG0617; EC 2.7.7.72): Lupro_RS03970 (WP_068206486.1, 476 aa)
- QueA, S-adenosylmethionine:tRNA-ribosyltransferase-isomerase (queuine synthetase) (COG0809; EC 2.4.99.17): Lupro_RS10795 (WP_068210024.1, 349 aa)
- QueD, 6-pyruvoyl-tetrahydropterin synthase (COG0720; EC 4.1.2.50): Lupro_RS03715 (WP_068206393.1, 136 aa), Lupro_RS08930 (WP_068208967.1, 150 aa)
- QueE, 7-carboxy-7-deazaguanine synthase NrdG/QueE (COG0602; EC:4.3.99.3): Lupro_RS04200 (WP_179945750.1, 210 aa)
- SpoU, tRNA G18 (ribose-2'-O)-methylase SpoU (COG0566; EC 2.1.1.34): Lupro_RS01580 (WP_068205740.1, 267 aa), Lupro_RS01635 (WP_068205751.1, 226 aa), Lupro_RS05170 (WP_068206905.1, 247 aa), Lupro_RS07710 (WP_068208257.1, 176 aa), Lupro_RS11225 (WP_068210281.1, 240 aa)
- TadA, tRNA(Arg) A34 adenosine deaminase TadA (COG0590; EC 3.5.4.33): Lupro_RS01430 (WP_068205716.1, 158 aa), Lupro_RS07990 (WP_068208425.1, 149 aa)
- RluF, tRNA(Tyr)-35 pseudouridylate synthase RluF (COG1187): Lupro_RS04335 (WP_068206614.1, 267 aa), Lupro_RS04640 (WP_068206714.1, 195 aa), Lupro_RS05665 (WP_068207120.1, 301 aa)
- Tgt, Queuine/archaeosine tRNA-ribosyltransferase (COG0343; EC 2.4.2.29): Lupro_RS04340 (WP_068206616.1, 376 aa)
- TilS, tRNA(Ile)-lysidine synthase TilS/MesJ or tRNA-C32 2-thiocytidine synthase TtcA (COG0037; EC 6.3.4.19;EC 2.8.1.-): Lupro_RS10685 (WP_068209957.1, 448 aa)
- Trm4, tRNA-C34 or C48 C5-methylase Trm4/Trm9 (COG0144; EC:2.1.1.229;EC 2.1.1.-): Lupro_RS02440 (WP_068205952.1, 402 aa)
- TrmA, tRNA/tmRNA/rRNA uracil-C5-methylase, TrmA/RlmC/RlmD family (COG2265; EC 2.1.1.35;EC 2.1.1.189;EC 2.1.1.190): Lupro_RS03330 (WP_068206249.1, 469 aa)
- Dcm, tRNA-C38 C5-methylase DNMT2/TRDMT1 (COG0270; EC 2.1.1.204): Lupro_RS08675 (WP_068208819.1, 423 aa)
- CmoB, tRNA-U34 carboxymethyltransferase CmoB (COG0500; EC 2.5.1.-): Lupro_RS03805 (WP_068206422.1, 218 aa)
- CmoM, tRNA-U34 5-carboxymethoxyuridine methylase CmoM (COG2227; EC:2.1.1.-): Lupro_RS06230 (WP_068207435.1, 257 aa), Lupro_RS08635 (WP_068208790.1, 286 aa)
- TapT, tRNA-U47 aminocarboxypropyltransferase TapT (COG1187; EC:2.5.1.25): Lupro_RS04335 (WP_068206614.1, 267 aa), Lupro_RS04640 (WP_068206714.1, 195 aa), Lupro_RS05665 (WP_068207120.1, 301 aa)
- TrmN6, tRNA1(Val) A37 N6-methylase TrmN6 (COG4123; EC 2.1.1.223): Lupro_RS06025 (WP_227807489.1, 219 aa)
- TrmO, tRNA (Thr-GGU) A37 N6-methylase (COG1720; EC 2.1.1.-): Lupro_RS03695 (WP_068206385.1, 163 aa)
- TrmR, tRNA 5-hydroxyU34 O-methylase TrmR/YrrM (COG4122; EC 2.1.1.-): Lupro_RS01100 (WP_068205655.1, 258 aa), Lupro_RS07725 (WP_068208268.1, 213 aa)
- Trm14, tRNA-G6 N2-methylase Trm14 (COG0116; EC 2.1.1.256): Lupro_RS02165 (WP_068205874.1, 393 aa)
- TruA, tRNA-U38,U39,U40 pseudouridine synthase TruA (COG0101; EC 5.4.99.12): Lupro_RS05590 (WP_227807495.1, 262 aa)
- TruB, tRNA-U55 pseudouridine synthase TruB (COG0130; EC 5.4.99.25): Lupro_RS10065 (WP_068209611.1, 228 aa)
Not found in this genome: TcdA (COG1179), Bud32 (COG3642), Pcc1 (COG2892), Trm11 (COG1041), QueC (COG0603), QueFC (COG0780), QueG (COG1600), CCA1 (COG1746), Cgi121 (COG1617), Gcd14 (COG2519), Pus10 (COG1258), SEN2 (COG1676), SelU (COG2603), Tan1 (COG1818), Thg1 (COG4021), TiaS (COG1571), TmcA (COG1444), TmcAL (COG1323), Trl1 (COG5324), Trm5 (COG2520), Trm7 (COG0293), TrmFO (COG1206), TrmJ (COG0565), TrmK (COG2384), TrmL (COG0219), TrmY (COG1901), Trm1 (COG1867), Trm10 (COG2419), TruD (COG0585), Tyw1 (COG0731), Tyw3 (COG1590),  (COG2117)

Pathway or system: tRNA modification.
